Organism: Edaphosphingomonas laterariae. Proteins placed by automatic annotation (unreviewed entries).

Sub-pathway: alpha-ribazole from 5,6-dimethylbenzimidazole
Step 1 of 2: nicotinate-nucleotide--dimethylbenzimidazole phosphoribosyltransferase (EC 2.4.2.21). Genes: cobT (SAMN06295912_1499, A0A239K9E5)
  5,6-dimethylbenzimidazole + nicotinate beta-D-ribonucleotide = alpha-ribazole 5'-phosphate + nicotinate + H(+) [RHEA:11196]

Pathway: alpha-ribazole biosynthesis (nucleoside biosynthesis) in Edaphosphingomonas laterariae.
